One subsystem of EMBL GEMs Pseudonocardia autotrophica DSM 43083, a genome-scale metabolic model of Pseudonocardia autotrophica DSM 43083: 3 reactions and 2 genes.
The model file names no subsystems; reactions are grouped by the subsystem or pathway that their identifiers have in BiGG, VMH, KEGG or MetaCyc, so a group may be only a fragment of its pathway.

1. FMN reductase  NADPH dependent
   FMN + H+ + NADPH -> NADP+ + Flavin mononucleotide reduced  (cytosol)

2. NADH dehydrogenase  Menaquinone 7  no proton
   H+ + NADH + Menaquinone 7 -> NAD+ + Menaquinol 7  (cytosol)
   Genes: WP_073575471.1 or WP_073575954.1

3. Nitrate reductase
   2 H+ [cytosol] + Nitrate [cytosol] + Menaquinol 7 [cytosol] -> H2O [cytosol] + Nitrite [cytosol] + 2 H+ [extracellular space] + Menaquinone 7 [cytosol]

Subsystem: Membrane bioenergetics